Fatty acid activation in Porphyrobacter donghaensis DSM 16220
Subsystem of EMBL GEMs Porphyrobacter donghaensis DSM 16220, a genome-scale metabolic model of Porphyrobacter donghaensis DSM 16220. It holds 6 reactions and 6 genes.
The model file names no subsystems; reactions are grouped by the subsystem or pathway that their identifiers have in BiGG, VMH, KEGG or MetaCyc, so a group may be only a fragment of its pathway.

1. Fatty acid  CoA ligase  hexadecanoate, EC 6.2.1.3
   ATP + CoA + Hexadecanoate (n-C16:0) -> AMP + Palmitoyl-CoA (n-C16:0CoA) + Diphosphate  (cytosol)
   Genes: WP_086606633.1 or WP_086606745.1 or WP_086606925.1 or WP_086607085.1 or WP_086607769.1 or WP_086608480.1

2. Fatty acid  CoA ligase  hexadecenoate
   ATP + CoA + Hexadecenoate (n-C16:1) -> AMP + Hexadecenoyl-CoA (n-C16:1CoA) + Diphosphate  (cytosol)
   Genes: WP_086606633.1 or WP_086606745.1 or WP_086606925.1 or WP_086608480.1

3. Fatty acid  CoA ligase  octadecanoate, EC 6.2.1.3
   ATP + CoA + Octadecanoate (n-C18:0) -> AMP + Diphosphate + Stearoyl-CoA (n-C18:0CoA)  (cytosol)
   Genes: WP_086608480.1

4. Fatty acid  CoA ligase  octadecenoate
   ATP + CoA + Octadecenoate (n-C18:1) -> AMP + Octadecenoyl-CoA (n-C18:1CoA) + Diphosphate  (cytosol)
   Genes: WP_086606633.1 or WP_086606745.1 or WP_086606925.1 or WP_086608480.1

5. Fatty-acid--CoA ligase
   ATP + CoA + Arachidic acid -> AMP + Diphosphate + Arachidyl coenzyme A  (cytosol)
   Genes: WP_086608480.1

6. Fatty-acid--CoA ligase (octanoate), EC 6.2.1.3
   ATP + CoA + Octanoate (n-C8:0) -> AMP + Octanoyl-CoA (n-C8:0CoA) + Diphosphate  (cytosol)
   Genes: WP_086608480.1